Archaeal ribosomal proteins in Pseudobutyrivibrio xylanivorans MA3014

Genome GCF_008935055.1 (Clostridia); 2 of 33 orthologous groups present.

- Rpl7Ae, Ribosomal protein L7Ae (RNA K-turn-binding protein) (COG1358): FXF36_RS12840 (WP_151624708.1, 100 aa)
- RPL14A, Ribosomal protein L14E/L6E/L27E (COG2163): FXF36_RS07750 (WP_151623222.1, 88 aa)
Not found in this genome: RPP1A (COG2058), RPL13 (COG4352), RPL15A (COG1632), RPL18A (COG1727), RPL19A (COG2147), RPL20A (COG2157), RPL21A (COG2139), RPL24A (COG2075), RPL30E (COG1911), RPL31A (COG2097), Rpl32e (COG1717), RPL34A (COG2174), Rpl35A (COG2451), RPL43A (COG1997), RPL37A (COG2126), RPL39 (COG2167), RPL40A (COG1552), RPL42A (COG1631), RPS3A (COG1890), RPS4A (COG1471), RPS6A (COG2125), RPS8A (COG2007), RPS17A (COG1383), RPS19A (COG2238), RPS24A (COG2004), RPS25 (COG4901), RPS26B (COG4830), RPS27ae (COG1998), RPS27A (COG2051), RPS28A (COG2053), RPS30 (COG4919)
